Organism: Salinomyces thailandicus. Proteins placed by automatic annotation (unreviewed entries).

Member: tRNA (guanine(46)-N(7))-methyltransferase (EC 2.1.1.33). Genes: TRM8 (B0A50_03081, A0A4U0U1D9)
  guanosine(46) in tRNA + S-adenosyl-L-methionine = N(7)-methylguanosine(46) in tRNA + S-adenosyl-L-homocysteine [RHEA:42708]
Other members. Genes: B0A50_07213 (A0A4U0TMP2)

Pathway: N(7)-methylguanine-tRNA biosynthesis (trna modification) in Salinomyces thailandicus.
